One subsystem of Gut microbiome atlas model msp_0439, a genome-scale metabolic model of unclassified Alistipes (metagenomic species pangenome msp_0439): 43 reactions.
The model file names no subsystems; reactions are grouped by the subsystem or pathway that their identifiers have in BiGG, VMH, KEGG or MetaCyc, so a group may be only a fragment of its pathway.

1. UDPglucose pyrophosphohydrolase, EC 3.6.1.8, 3.6.1.9, 3.6.1.45
   H2O + UDP-glucose -> Glucose-1-phosphate + UMP  (cytosol)

2. ATP:nucleoside-phosphate phosphotransferase, EC 2.7.4.4, 2.7.4.14, 2.7.4.22, 2.7.4.-
   ATP + UMP <-> ADP + UDP  (cytosol)

3. Uridine 5'-monophosphate phosphohydrolase, EC 3.1.3.5, 3.1.3.5
   H2O + UMP -> Phosphate + H+ + Uridine  (cytosol)

4. ATP:uridine 5'-phosphotransferase, EC 2.7.1.48
   ATP + Uridine -> ADP + UMP  (cytosol)

5. Orotidine-5'-phosphate carboxy-lyase, EC 4.1.1.23
   H+ + Orotidylic acid <-> CO2 + UMP  (cytosol)

6. UTP:uridine 5'-phosphotransferase, EC 2.7.1.48
   UTP + Uridine -> UDP + UMP  (cytosol)

7. GTP:uridine 5'-phosphotransferase, EC 2.7.1.48
   GTP + Uridine -> GDP + UMP  (cytosol)

8. ITP:uridine 5'-phosphotransferase, EC 2.7.1.48
   ITP + Uridine -> IDP + UMP  (cytosol)

9. dGTP:uridine 5'-phosphotransferase, EC 2.7.1.48
   dGTP + Uridine -> UMP + dGDP  (cytosol)

10. dUTP:uridine 5'-phosphotransferase, EC 2.7.1.48
   Uridine + dUTP -> UMP + dUDP  (cytosol)

11. ATP:dTMP phosphotransferase, EC 2.7.4.4, 2.7.4.9
   ATP + dUMP <-> ADP + dUDP  (cytosol)

12. Cytidine-5'-monophosphate phosphohydrolase, EC 3.1.3.5, 3.1.3.5
   H2O + CMP -> Phosphate + H+ + Cytidine  (cytosol)

13. ATP:cytidine 5'-phosphotransferase, EC 2.7.1.48
   ATP + Cytidine -> ADP + CMP  (cytosol)

14. UTP:cytidine 5'-phosphotransferase, EC 2.7.1.48
   UTP + Cytidine -> UDP + CMP  (cytosol)

15. GTP:cytidine 5'-phosphotransferase, EC 2.7.1.48
   GTP + Cytidine -> GDP + CMP  (cytosol)

16. ITP:cytidine 5'-phosphotransferase, EC 2.7.1.48
   ITP + Cytidine -> CMP + IDP  (cytosol)

17. dGTP:cytidine 5'-phosphotransferase, EC 2.7.1.48
   dGTP + Cytidine -> CMP + dGDP  (cytosol)

18. dUTP:cytidine 5'-phosphotransferase, EC 2.7.1.48
   dUTP + Cytidine -> CMP + dUDP  (cytosol)

19. ATP:CMP phosphotransferase, EC 2.7.4.14
   ATP + CMP <-> ADP + CDP  (cytosol)

20. UTP:ammonia ligase(ADP-forming), EC 6.3.4.2
   ATP + NH3 + UTP <-> ADP + Phosphate + CTP + 2 H+  (cytosol)

21. CTP pyrophosphohydrolase, EC 3.6.1.8
   H2O + CTP -> PPi + CMP  (cytosol)

22. UTP:ammonia ligase(ADP-forming), EC 6.3.4.2
   H2O + ATP + L-Glutamine + UTP -> ADP + Phosphate + L-Glutamate + CTP + 2 H+  (cytosol)

23. Carbon-dioxide:L-glutamine amido-ligase (ADP-forming,, EC 6.3.5.5
   H2O + 2 ATP + L-Glutamine + H2CO3 -> 2 ADP + Phosphate + L-Glutamate + H+ + Carbamoylphosphate  (cytosol)

24. Carbamoyl-phosphate:L-aspartate carbamoyltransferase, EC 2.1.3.2
   L-Aspartate + Carbamoylphosphate -> Phosphate + 2 H+ + N-Carbamoyl-L-aspartate  (cytosol)

25. (S)-Dihydroorotate amidohydrolase, EC 3.5.2.3
   H2O + S-Dihydroorotate <-> H+ + N-Carbamoyl-L-aspartate  (cytosol)

26. Uridine triphosphate pyrophosphohydrolase, EC 3.6.1.8, 3.6.1.19
   H2O + UTP -> PPi + UMP  (cytosol)

27. ATP:dTMP phosphotransferase, EC 2.7.4.12, 2.7.4.9
   ATP + dTMP <-> ADP + dTDP  (cytosol)

28. 2',3'-Cyclic UMP 3'-nucleotidohydrolase, EC 3.1.4.16
   H2O + 2',3'-Cyclic UMP -> 3'-UMP  (cytosol)

29. Uridine 3'-monophosphate phosphohydrolase, EC 3.1.3.6
   H2O + 3'-UMP -> Phosphate + H+ + Uridine  (cytosol)

30. 2',3'-Cyclic CMP 3'-nucleotidohydrolase, EC 3.1.4.16
   H2O + 2',3'-Cyclic CMP -> 3'-CMP  (cytosol)

31. Cytidine 3'-phosphate phosphohydrolase, EC 3.1.3.6
   H2O + 3'-CMP -> Phosphate + H+ + Cytidine  (cytosol)

32. Ribonucleotide reductase: UTP, EC 1.17.4.2
   UTP + trdrd -> H2O + dUTP + trdox  (cytosol)

33. dUTP nucleotidohydrolase, EC 3.6.1.19, 3.6.1.23
   H2O + dUTP -> PPi + dUMP  (cytosol)

34. 5'-nucleotidase (dUMP), EC 3.1.3.5, 3.1.3.5
   H2O + dUMP -> Phosphate + H+ + Deoxyuridine  (cytosol)

35. ATP:deoxyuridine 5'-phosphotransferase, EC 2.7.1.21
   ATP + Deoxyuridine -> ADP + dUMP  (cytosol)

36. deoxyuridine:orthophosphate 2-deoxy-D-ribosyltransferase, EC 2.4.2.1, 2.4.2.4, 2.4.2.23, 2.4.2.2
   Phosphate + H+ + Deoxyuridine <-> Uracil + deoxyribose-1-phosphate  (cytosol)

37. UMP:pyrophosphate phosphoribosyltransferase, EC 2.4.2.9
   Uracil + PRPP -> PPi + UMP  (cytosol)

38. TRDR, EC 1.6.4.5, 1.8.1.9
   NADP + trdrd -> NADPH + H+ + trdox  (cytosol)

39. 2'-Deoxyuridine 5'-diphosphate:oxidized-thioredoxin, EC 1.17.4.1
   UDP + trdrd -> H2O + dUDP + trdox  (cytosol)

40. (S)-Dihydroorotate:oxygen oxidoreductase, EC 1.3.3.1, 1.3.99.11
   O2 + S-Dihydroorotate -> H2O2 + Orotate  (cytosol)

41. (S)-Dihydroorotate:(acceptor) oxidoreductase, EC 1.3.1.14, 1.3.99.11, 1.3.3.2
   NADH + H+ + Orotate -> NAD + S-Dihydroorotate  (cytosol)

42. (S)-dihydroorotate:quinone oxidoreductase, EC 1.3.5.2
   S-Dihydroorotate + Chinone -> Orotate + Quinol  (cytosol)

43. Orotidine-5'-phosphate:pyrophosphate phosphoribosyltransferase, EC 2.4.2.10
   PRPP + Orotate -> PPi + Orotidylic acid  (cytosol)

Subsystem: Pyrimidine metabolism